Urate degradation in Photobacterium profundum SS9

Class: Purine metabolism. Proteins placed by automatic annotation (unreviewed entries).

Sub-pathway: (S)-allantoin from urate
Step 3 of 3: 2-oxo-4-hydroxy-4-carboxy-5-ureidoimidazoline decarboxylase (EC 4.1.1.97). Genes: RSC2121 (PBPRA2262, Q6LPX8)
  5-hydroxy-2-oxo-4-ureido-2,5-dihydro-1H-imidazole-5-carboxylate + H(+) = (S)-allantoin + CO2 [RHEA:26301]
